Amino Acid Metabolism in Nocardiopsis ganjiahuensis DSM 45031
Subsystem of EMBL GEMs Nocardiopsis ganjiahuensis DSM 45031, a genome-scale metabolic model of Nocardiopsis ganjiahuensis DSM 45031. It holds 4 reactions and 7 genes.
The model file names no subsystems; reactions are grouped by the subsystem or pathway that their identifiers have in BiGG, VMH, KEGG or MetaCyc, so a group may be only a fragment of its pathway.

- L-Alanine + H2O + NAD+ -> H+ + NADH + Ammonium + Pyruvate in the cytosol. L-alanine dehydrogenase (EC 1.4.1.1), encoded by WP_017587585.1.
- Glyceraldehyde 3-phosphate + L-Glutamine + Alpha-D-Ribose 5-phosphate -> L-Glutamate + H+ + 3 H2O + Phosphate + Pyridoxal 5'-phosphate in the cytosol. Pyridoxal-5-phosphate synthase, encoded by WP_017587372.1 and WP_026119289.1.
- N2-Acetyl-L-ornithine + L-Glutamate <-> N-Acetyl-L-glutamate + Ornithine in the cytosol. Ornithine transacetylase (EC 2.3.1.35), encoded by WP_017585673.1 or WP_017590439.1 or WP_026118959.1.
- L-Glutamate 5-semialdehyde + H2O + NAD+ -> L-Glutamate + 2 H+ + NADH in the cytosol. PUTA3 (EC 1.2.1.88), encoded by WP_017585443.1.